D-myo-inositol (1,4,5)-trisphosphate biosynthesis

Organism: Kalanchoe laxiflora
Source: KlaxifloraCyc enzyme list, placed on PMN pathways by enzyme name (computationally predicted pathway/genome database)

Reaction steps:
1. a CDP-diacylglycerol + myo-inositol => a 1-phosphatidyl-1D-myo-inositol + CMP + H+ (EC 2.7.8.11; 2.7.8.11-RXN)
   enzyme: phosphatidylinositol synthase, encoded by Kalax.0873s0021, Kalax.0013s0114
2. a 1-phosphatidyl-1D-myo-inositol + ATP => a 1-phosphatidyl-1D-myo-inositol 4-phosphate + ADP + H+ (EC 2.7.1.67; 1-PHOSPHATIDYLINOSITOL-KINASE-RXN)
   enzyme: phosphatidylinositol 4-kinase, encoded by Kalax.0156s0058, Kalax.0161s0029, Kalax.0046s0026, Kalax.0026s0188, Kalax.0005s0082, Kalax.0005s0119, Kalax.0137s0041, Kalax.0009s0143, Kalax.0106s0004, Kalax.0191s0039, Kalax.0325s0002, Kalax.0569s0017, Kalax.0751s0005, Kalax.0007s0093, Kalax.0745s0010, Kalax.0218s0050, Kalax.0146s0003, Kalax.0132s0030, Kalax.0308s0034, Kalax.0017s0164, Kalax.1092s0003
3. a 1-phosphatidyl-1D-myo-inositol 4-phosphate + ATP => a 1-phosphatidyl-1D-myo-inositol 4,5-bisphosphate + ADP + H+ (EC 2.7.1.68; 2.7.1.68-RXN)
   enzyme: phosphatidylinositol 4 phosphate 5 kinase, encoded by Kalax.0814s0004, Kalax.0156s0049, Kalax.0111s0042, Kalax.0002s0328, Kalax.0768s0005, Kalax.1817s0001, Kalax.0435s0030, Kalax.0100s0095, Kalax.1179s0005, Kalax.0755s0006, Kalax.0176s0060, Kalax.0473s0019, Kalax.0228s0019, Kalax.0098s0066, Kalax.0038s0056, Kalax.0044s0105, Kalax.0103s0085, Kalax.0145s0030, Kalax.0004s0299, Kalax.0428s0026, Kalax.0282s0004, Kalax.0399s0004, Kalax.0012s0156, Kalax.0048s0104, Kalax.0123s0027, Kalax.1466s0005, Kalax.0419s0034, Kalax.0101s0058, Kalax.0058s0001, Kalax.0132s0050, Kalax.1051s0012, Kalax.0037s0058, Kalax.0029s0077
4. a 1-phosphatidyl-1D-myo-inositol 5-phosphate + ATP => a 1-phosphatidyl-1D-myo-inositol 4,5-bisphosphate + ADP + H+ (EC 2.7.1.149; 2.7.1.149-RXN)
   no enzyme is linked to this step in the database
5. a 1-phosphatidyl-1D-myo-inositol 4,5-bisphosphate + H2O => a 1,2-diacyl-sn-glycerol + D-myo-inositol (1,4,5)-trisphosphate + H+ (EC 3.1.4.11; 3.1.4.11-RXN)
   enzyme: 1-phosphatidylinositol-4,5-bisphosphate phosphodiesterase, encoded by Kalax.0497s0020, Kalax.0049s0096, Kalax.0170s0064, Kalax.1451s0001, Kalax.0009s0204, Kalax.0527s0021, Kalax.0136s0076, Kalax.1149s0002, Kalax.0034s0060, Kalax.0034s0061, Kalax.0006s0050, Kalax.1696s0001, Kalax.1322s0006, Kalax.0015s0011, Kalax.0582s0011, Kalax.0493s0049, Kalax.0030s0121
   follows step 3

Genes (73): Kalax.0873s0021, Kalax.0013s0114, Kalax.0156s0058, Kalax.0161s0029, Kalax.0046s0026, Kalax.0026s0188, Kalax.0005s0082, Kalax.0005s0119, Kalax.0137s0041, Kalax.0009s0143, Kalax.0106s0004, Kalax.0191s0039, Kalax.0325s0002, Kalax.0569s0017, Kalax.0751s0005, Kalax.0007s0093, Kalax.0745s0010, Kalax.0218s0050, Kalax.0146s0003, Kalax.0132s0030, Kalax.0308s0034, Kalax.0017s0164, Kalax.1092s0003, Kalax.0814s0004, Kalax.0156s0049, Kalax.0111s0042, Kalax.0002s0328, Kalax.0768s0005, Kalax.1817s0001, Kalax.0435s0030, Kalax.0100s0095, Kalax.1179s0005, Kalax.0755s0006, Kalax.0176s0060, Kalax.0473s0019, Kalax.0228s0019, Kalax.0098s0066, Kalax.0038s0056, Kalax.0044s0105, Kalax.0103s0085, Kalax.0145s0030, Kalax.0004s0299, Kalax.0428s0026, Kalax.0282s0004, Kalax.0399s0004, Kalax.0012s0156, Kalax.0048s0104, Kalax.0123s0027, Kalax.1466s0005, Kalax.0419s0034, Kalax.0101s0058, Kalax.0058s0001, Kalax.0132s0050, Kalax.1051s0012, Kalax.0037s0058, Kalax.0029s0077, Kalax.0497s0020, Kalax.0049s0096, Kalax.0170s0064, Kalax.1451s0001, Kalax.0009s0204, Kalax.0527s0021, Kalax.0136s0076, Kalax.1149s0002, Kalax.0034s0060, Kalax.0034s0061, Kalax.0006s0050, Kalax.1696s0001, Kalax.1322s0006, Kalax.0015s0011, Kalax.0582s0011, Kalax.0493s0049, Kalax.0030s0121

Identifier: PWY-6351
Synonyms: IP3 biosynthesis
Pathway class: Cyclitol Biosynthesis
Linked pathways: D-myo-inositol (1,4,5)-trisphosphate -> D-myo-inositol (1,3,4)-trisphosphate biosynthesis; myo-inositol -> myo-inositol biosynthesis
Evidence in the reference record: computational

Summary (from the reference record of this pathway):
General Background myo-Inositol-containing phospholipids play an important role in the control of cellular functions within eukaryotic cells, being part of the intracellular signal transductions pathways from various regulators, including hormones, neurotransmitters, growth factors, and serum [PMID 164246]. When these regulators interact with their receptors in cell membranes, they induce the hydrolysis of certain phosphoinositides to produce second messenger molecules. A particularly important reaction is the cleavage of 1-phosphatidyl-1D-myo-inositol 4,5-bisphosphate, which produces two important secondary messaengers. One of the cleavage products, D-myo-inositol (1,4,5)-trisphosphate, mobilizes Ca2+ ions from intracellular vesicular stores [PMID 6605482, 6146314] while the other product, 1,2-diacyl-sn-glycerol, activates protein kinase C [PMID 438153, 6232463], resulting in a variety of biochemical and pharmacological responses. The second messengers derived from inositol phospholipids are crucial for initiation of cellular activation, proliferation, differentiation and apoptosis. Variability in the sensitivity of individual receptors to D-myo-inositol (1,4,5)-trisphosphate is a key factor that determines whether transient fluxes of Ca2+ release are destined to remain a localized phenomenon, or instead are recruited to produce calcium waves that sweep across the cell. About This Pathway Phosphatidylinositol is synthesized from CDP-diacylglycerol and myo-inositol by phosphatidylinositol synthase. This compound can be phosphorylated by several kinases. In this pathway, it is converted by phosphatidylinositol 4-kinase enzymes to phosphatidylinositol 4-phosphate, which is phosphorylated again by phosphatidylinositol-4-phosphate 5-kinases to form phosphatidylinositol 4,5-bisphosphate. Even though it has been shown that phosphatidylinositol 4,5-bisphosphate is also synthesized from phosphatidylinositol 5-phosphate [PMID 9367159], it is generally accepted that the majority of the phosphatidylinositol 4,5-bisphosphate in mammalian cells comes from phosphatidylinositol 4-phosphate phosphorylation [PMID 12897244]. The last step in this pathway, which is the most important, is catalyzed by phospholipase C enzymes. These enzymes, acting in response to receptor activation, cleave phosphatidylinositol-4,5-bisphosphate to 1,2-diacylglycerol (DAG) and D-myo-inositol (1,4,5)-trisphosphate (IP3). This signal transduction pathway is common to all eukaryotes, and these enzymes are found from yeast to mammals [PMID 4301226]. However, while yeast only have one or two isoform for each enzyme, mammals have very many isoforms (not all of which are presented here) that are expressed in different tissues and under different circumstances. The presence of so many isoforms enables the transducton of multiple signals without interference in complex networks of signaling cascades that are not yet well understood [PMID 18341203]. For example, humans have at least four isoforms of phosphatidylinositol 4-kinase, four isoforms of phosphatidylinositol-4-phosphate 5-kinase, and eleven isoforms of phospholipase C enzymes that belong to at least six distinct classes [PMID 11395409, 12117804, 17895620].
